L-proline biosynthesis III

Organism: Zea mays NC358
Source: MaizeGDB_E2P2_NC358 E2P2 pathway table (computationally predicted pathway/genome database)

Identifier: PWY-3341
Pathway class: L-proline Biosynthesis
Evidence in the reference record: experimental
References: PMID 8022935, 1384052, 9576796, 8103048, 15032841, 12602867, 14742440

Summary (from the reference record of this pathway):
In addition to be a major constituent of proteins, proline also acts as an osmotic protectant in bacteria, plants and animals that are under osmotic stress. In Arabidopsis, proline can account for up to 20% of the free amino acid pool after salt stress[PMID 8022935]. There are two alternative routes in proline biosynthesis in higher plants: the ornithine and the glutamate pathways. It is also known that, as in plants, both ornithine and glutamate are precursors of proline biosynthesis in microorganisms and mammals. The plant glutamate pathway differs from that in bacteria and human. In bacteria and human, the conversion of glutamate to glutamate-5-semialdehyde (GSA) is catalyzed by two enzymes via two consecutive reactions, whereas, in higher plants the conversion is catalyzed by a bi-functional enzyme in a single reaction[PMID 1384052]. Many research activities have been devoted to understand the relative contributions of the two alternative pathways to the increased proline accumulations under stress. Measurement of free proline content and gene expression and enzyme activity levels from salt-stress treated plants[PMID 9576796] showed that in young Arabidopsis plants, both the ornithine and the glutamate pathways contribute to the increase of proline level during osmotic stress, whereas, in adult plants, only the glutamate pathway plays an important role in proline accumulation. The decreased ornithine aminotransferase (OAT) and increased pyrroline-5-carboxylate synthetase (P5CS) transcripts level in salt-stressed month bean plants suggested that the glutamate pathway is the major contributor in proline accumulation upon osmotic stress[PMID 8103048]. The same study also found that the glutamate pathway is upregulated under nitrogen limitation, whereas, the ornithine pathway is prominent under high nitrogen input. Studies of transcripts level of P5CS and OAT and their correlations with the free proline content in Medicago, however, suggested that both the ornithine and the glutamate pathways contribute to the osmotic stress-induced proline accumulation[PMID 15032841]. Abscisic acid (ABA) and salt stress stimulate proline biosynthesis in plants[PMID 12602867]. On the other hand, phospholipase D (PLD) was shown a negative regulator of proline biosynthesis in Arabidopsis thaliana[PMID 14742440]. The first reaction catalyzed by P5CS is the rate-limiting step. P5CS is primarily regulated at the transcriptional level[PMID 9351242].

Steps:
1. L-glutamate + ATP => γ-L-glutamyl 5-phosphate + ADP (EC 2.7.2.11; GLUTKIN-RXN)
   enzyme: glutamate 5-kinase, encoded by Zm00037ab294000, Zm00037ab351600, Zm00037ab371520, Zm00037ab388520
2. γ-L-glutamyl 5-phosphate + NADPH + H+ => L-glutamate 5-semialdehyde + phosphate + NADP+ (EC 1.2.1.41; GLUTSEMIALDEHYDROG-RXN)
   enzyme: glutamate-5-semialdehyde dehydrogenase, encoded by Zm00037ab294000, Zm00037ab351600, Zm00037ab371520, Zm00037ab388520
3. L-ornithine + 2-oxoglutarate => L-glutamate + L-glutamate 5-semialdehyde (EC 2.6.1.13; ORNITHINE-GLU-AMINOTRANSFERASE-RXN)
   enzyme: ornithine aminotransferase, encoded by Zm00037ab050810
4. L-glutamate 5-semialdehyde <=> H+ + H2O + (S)-1-pyrroline-5-carboxylate (SPONTPRO-RXN; spontaneous)
   follows step 2
5. (S)-1-pyrroline-5-carboxylate + NAD(P)H + 2 H+ => L-proline + NAD(P)+ (EC 1.5.1.2; PYRROLINECARBREDUCT-RXN)
   enzyme: pyrroline-5-carboxylate reductase, encoded by Zm00037ab141930

Genes (6): Zm00037ab294000, Zm00037ab351600, Zm00037ab371520, Zm00037ab388520, Zm00037ab050810, Zm00037ab141930
